Reactions with no subsystem in unclassified Clostridiales 2 (metagenomic species pangenome msp_1135) (part 1 of 2)
Subsystem of Gut microbiome atlas model msp_1135, a genome-scale metabolic model of unclassified Clostridiales 2 (metagenomic species pangenome msp_1135). It holds 324 reactions.

- Phosphate + PPi -> H2O + Triphosphate in the cytosol. Triphosphate phosphohydrolase (EC 3.6.1.25, 3.6.1.1), no gene assigned.
- AMP + H+ + Triphosphate <-> ADP + PPi in the cytosol. adenylate kinase (Inorganic triphosphate) (EC 2.7.4.3), no gene assigned.
- H2O + Adenosine 3-5-bisphosphate -> Phosphate + AMP + H+ in the cytosol. Adenosine 3',5'-bisphosphate 3'(2')-phosphohydrolase (EC 3.1.3.7), no gene assigned.
- D-glucose-6-phosphate <-> D-fructose-6-phosphate in the cytosol. D-Glucose-6-phosphate ketol-isomerase (EC 5.3.1.9), no gene assigned.
- PPi + D-fructose-6-phosphate -> Phosphate + H+ + D-fructose-1,6-bisphosphate in the cytosol. Pyrophosphate:D-fructose-6-phosphate 1-phosphotransferase (EC 2.7.1.90), no gene assigned.
- CTP + D-fructose-6-phosphate -> CDP + D-fructose-1,6-bisphosphate in the cytosol. CTP:D-fructose-6-phosphate 1-phosphotransferase (EC 2.7.1.11), no gene assigned.
- Phosphoenolpyruvate + CDP -> Pyruvate + CTP in the cytosol. CTP:pyruvate O2-phosphotransferase (EC 2.7.1.40), no gene assigned.
- CoA + Pyruvate + Oxidizedferredoxin -> CO2 + Acetyl-CoA + H+ + Reducedferredoxin in the cytosol. rxn05938 (EC 1.2.7.1), no gene assigned.
- Acetyl-CoA + Carboxybiotin-carboxyl-carrier protein -> Malonyl-CoA + Holo-[carboxylase] in the cytosol. Acetyl-CoA:carbon-dioxide ligase (ADP-forming) (EC 6.4.1.2), no gene assigned.
- 54.613 H2O + 59.98 ATP + 0.001787 NAD + 4.5e-05 NADH + 0.000335 NADPH + 0.000112 NADP + 0.000168 CoA + 0.01128 NH3 + 0.000223 FAD + 0.000223 Pyridoxal phosphate + 0.000223 S-Adenosyl-L-methionine + 0.000279 Acetyl-CoA + 0.2557 L-Glutamate + 0.000223 Heme + 0.003008 Mn2+ + 0.5953 Glycine + 0.003008 Zn2+ + 0.4991 L-Alanine + 0.2091 GTP + 0.3334 L-Lysine + 0.2342 L-Aspartate + 0.000223 GSH + 0.00376 Sulfate + 0.2874 L-Arginine + 0.1298 CTP + 0.2557 L-Glutamine + 0.2097 L-Serine + 0.000223 TPP + 0.003008 Cu2+ + 0.1493 L-Methionine + 0.1401 UTP + 0.004512 Ca2+ + 0.05523 L-Tryptophan + 0.18 L-Phenylalanine + 0.134 L-Tyrosine + 3.1e-05 Malonyl-CoA + 9.8e-05 Succinyl-CoA + 0.08899 L-Cysteine + 0.000223 Tetrahydrofolate + 0.004512 Cl- + 0.4378 L-Leucine + 0.02481 dATP + 0.03327 Putrescine + 0.0921 L-Histidine + 0.000223 5-10-Methylenetetrahydrofolate + 0.2148 L-Proline + 0.2342 L-Asparagine + 0.003008 Co2+ + 0.4119 L-Valine + 0.2465 L-Threonine + 0.000223 10-Formyltetrahydrofolate + 0.000223 Chorismate + 0.000223 Riboflavin + 0.02561 dGTP + 0.007519 Mg + 0.006744 Spermidine + 0.2823 L-Isoleucine + 0.000223 5-Methyltetrahydrofolate + 0.02561 dCTP + 0.02481 TTP + 0.000223 Siroheme + 5.5e-05 Bactoprenyl diphosphate + 0.006767 Fe2+ + 0.006767 fe3 + 0.001345 two linked disacharide tripeptide murein units (uncrosslinked, middle of chain) + 0.000605 two disacharide linked murein units, tripeptide crosslinked tetrapeptide (A2pm->D-ala) (middle of chain) + 0.005381 two linked disacharide tetrapeptide murein units (uncrosslinked, middle of chain) + 0.005448 two disacharide linked murein units, tetrapeptide corsslinked tetrapeptide (A2pm->D-ala) (middle of chain) + 0.000673 three disacharide linked murein units (tetrapeptide crosslinked tetrapeptide (A2pm->D-ala) & tetrapeptide corsslinked tetrapeptide (A2pm->D-ala)) (middle of chain) -> 59.81 ADP + 58.8062 Phosphate + 0.7498 PPi + 59.81 H+ + Biomass in the cytosol. Biomass_Bacteria, no gene assigned.
- ATP + H2CO3 + Holo-[carboxylase] <-> ADP + Phosphate + H+ + Carboxybiotin-carboxyl-carrier protein in the cytosol. biotin-carboxyl-carrier-protein:carbon-dioxide ligase (ADP-forming) (EC 6.3.4.14), no gene assigned.
- Acetyl-CoA + Histone-L-lysine -> CoA + Acetylhistone in the cytosol. Acetyl-CoA:histone acetyltransferase (EC 2.3.1.48), no gene assigned.
- NADP + H+ + Reducedferredoxin <-> NADPH + Oxidizedferredoxin in the cytosol. Ferredoxin:NADP+ oxidoreductase (EC 1.18.1.2), no gene assigned.
- 2 Oxidizedferredoxin + H2 -> 2 H+ + 2 Reducedferredoxin in the cytosol. Reduced ferredoxin:H+ oxidoreductase (EC 1.12.7.2), no gene assigned.
- CO2 + H+ + Succinyl-CoA + Reducedferredoxin <-> CoA + 2-Oxoglutarate + Oxidizedferredoxin in the cytosol. 2-oxoglutarate synthase (rev) (EC 1.2.7.3), no gene assigned.
- CoA + 2-Oxobutyrate + Oxidizedferredoxin <-> CO2 + H+ + Propionyl-CoA + Reducedferredoxin in the cytosol. 2-oxobutanoate:ferredoxin 2-oxidoreductase (CoA-propionylating) (EC 1.2.7.1, 1.2.7.2), no gene assigned.
- CoA + Pyruvate + FMN + H+ -> CO2 + Acetyl-CoA + FMNH2 in the cytosol. PDH2 (EC 1.2.7.1), no gene assigned.
- 5-10-Methylenetetrahydrofolate + dUMP + FMNH2 <-> FMN + Tetrahydrofolate + dTMP in the cytosol. TMDSf (EC 2.1.1.45), no gene assigned.
- NAD + Tetrahydrofolate -> NADH + 3 H+ + Folate in the cytosol. 5,6,7,8-Tetrahydrofolate:NAD+ oxidoreductase (EC 1.5.1.3), no gene assigned.
- NADP + Tetrahydrofolate -> NADPH + 3 H+ + Folate in the cytosol. 5,6,7,8-Tetrahydrofolate:NADP+ oxidoreductase (EC 1.5.1.3), no gene assigned.
- 4-oxalcitromalate <-> Pyruvate + Oxaloacetate in the cytosol. 4-oxalcitromalate aldolase (EC 4.1.3.17), no gene assigned.
- H2O + Pyruvate + Glyceraldehyde3-phosphate -> Phosphate + CO2 + 1-Deoxy-D-xylulose in the cytosol. Hypothetical enzyme, no gene assigned.
- L-Tyrosine + L-Cysteine + 1-Deoxy-D-xylulose -> H2O + CO2 + NH3 + Pyruvate + 2 H+ + 4-Methyl-5--2-hydroxyethyl-thiazole + 4-Hydroxy-benzylalcohol in the cytosol. thiazole synthesis from xylulose, no gene assigned.
- Pyruvate + dCTP <-> Phosphoenolpyruvate + dCDP in the cytosol. rxn90004 (EC 2.7.1.40), no gene assigned.
- UDP + Phosphoenolpyruvate -> Pyruvate + UTP in the cytosol. UTP:pyruvate O2-phosphotransferase (EC 2.7.1.40), no gene assigned.
- Pyruvate + TTP <-> Phosphoenolpyruvate + dTDP in the cytosol. rxn90005 (EC 2.7.1.40), no gene assigned.
- Phosphoenolpyruvate + IDP -> Pyruvate + ITP in the cytosol. ITP:pyruvate O2-phosphotransferase (EC 2.7.1.40), no gene assigned.
- ITP + D-fructose-6-phosphate -> IDP + D-fructose-1,6-bisphosphate in the cytosol. ITP:D-fructose-6-phosphate 1-phosphotransferase (EC 2.7.1.11), no gene assigned.
- AMP + ITP <-> ADP + IDP in the cytosol. adentylate kinase (ITP) (EC 2.7.4.3), no gene assigned.
- ITP + Sedoheptulose7-phosphate -> IDP + Sedoheptulose 1,7-bisphosphate in the cytosol. ITP:Sedoheptulose 7-phosphate 1-phosphotransferase (EC 2.7.1.11), no gene assigned.
- UTP + D-fructose-6-phosphate -> UDP + D-fructose-1,6-bisphosphate in the cytosol. UTP:D-fructose-6-phosphate 1-phosphotransferase (EC 2.7.1.11), no gene assigned.
- UTP + Sedoheptulose7-phosphate -> UDP + Sedoheptulose 1,7-bisphosphate in the cytosol. UTP:Sedoheptulose 7-phosphate 1-phosphotransferase (EC 2.7.1.11), no gene assigned.
- UTP + N-Acetyl-D-glucosamine1-phosphate <-> PPi + UDP-N-acetyl-D-galactosamine in the cytosol. UDP-N-acetylglucosamine diphosphorylase (EC 2.7.7.23), no gene assigned.
- H2O + UDP-N-acetyl-D-galactosamine -> UMP + N-Acetyl-D-galactosamine 1-phosphate in the cytosol. UDP-N-acetyl-D-galactosamine pyrophosphohydrolase (periplasm) (EC 3.6.1.45), no gene assigned.
- Undecaprenylphosphate + UDP-N-acetylmuramoyl-L-alanyl-D-glutamyl-L-lysyl-D-alanyl-D-alanine <-> UMP + N-acetylmuramoyl-L-alanyl-D-glutamyl-L-lysyl-D-alanyl-D-alanine-diphosphoundecaprenol in the cytosol. UDPMurAc(oyl-L-Ala-D-gamma-Glu-L-Lys-D-Ala-D-Ala):undecaprenyl- (EC 2.7.8.13), no gene assigned.
- UDP-N-acetylglucosamine + N-acetylmuramoyl-L-alanyl-D-glutamyl-L-lysyl-D-alanyl-D-alanine-diphosphoundecaprenol <-> UDP + Undecaprenyl-diphospho-N-acetylmuramoyl-(N-acetylglucosamine)-L-alanyl-D-glutamyl-L-lysyl-D-alanyl-D-alanine in the cytosol. UDP-N-acetylglucosamine-N-acetylmuramyl-(pentapeptide)pyrophosphoryl-undecaprenol N-acetylglucosamine transferase (EC 2.4.1.227), no gene assigned.
- NAD + 4-Hydroxy-benzylalcohol <-> NADH + H+ + p-Hydroxybenzaldehyde in the cytosol. 4-hydroxy-benzyl-alcohol dehydrogenase, no gene assigned.
- CTP + Sedoheptulose7-phosphate -> CDP + Sedoheptulose 1,7-bisphosphate in the cytosol. CTP:Sedoheptulose 7-phosphate 1-phosphotransferase (EC 2.7.1.11), no gene assigned.
- CTP + 1,2-didodecanoyl-sn-glycerol 3-phosphate <-> PPi + CDP-1,2-didodecanoylglycerol in the cytosol. CDP-diacylglycerol synthetase (n-C12:0) (EC 2.7.7.41), no gene assigned.
- Glycerol-3-phosphate + CDP-1,2-didodecanoylglycerol <-> CMP + Phosphatidylglycerophosphate didodecanoyl in the cytosol. Phosphatidylglycerol synthase (n-C12:0) (EC 2.7.8.5), no gene assigned.
- CTP + 1,2-ditetradecanoyl-sn-glycerol 3-phosphate <-> PPi + CDP-1,2-ditetradecanoylglycerol in the cytosol. CDP-diacylglycerol synthetase (n-C14:0) (EC 2.7.7.41), no gene assigned.
- Glycerol-3-phosphate + CDP-1,2-ditetradecanoylglycerol <-> CMP + Phosphatidylglycerophosphate ditetradecanoyl in the cytosol. Phosphatidylglycerol synthase (n-C14:0) (EC 2.7.8.5), no gene assigned.
- CTP + 1,2-ditetradec-7-enoyl-sn-glycerol 3-phosphate <-> PPi + CDP-1,2-ditetradec-7-enoylglycerol in the cytosol. CDP-diacylglycerol synthetase (n-C14:1) (EC 2.7.7.41), no gene assigned.
- Glycerol-3-phosphate + CDP-1,2-ditetradec-7-enoylglycerol <-> CMP + Phosphatidylglycerophosphate ditetradec-7-enoyl in the cytosol. Phosphatidylglycerol synthase (n-C14:1) (EC 2.7.8.5), no gene assigned.
- CTP + 1,2-dihexadecanoyl-sn-glycerol 3-phosphate <-> PPi + CDP-1,2-dihexadecanoylglycerol in the cytosol. CDP-diacylglycerol synthetase (n-C16:0) (EC 2.7.7.41), no gene assigned.
- Glycerol-3-phosphate + CDP-1,2-dihexadecanoylglycerol -> CMP + Phosphatidylglycerophosphate dihexadecanoyl in the cytosol. Phosphatidylglycerol synthase (n-C16:0) (EC 2.7.8.5), no gene assigned.
- CTP + 1,2-dihexadec-9-enoyl-sn-glycerol 3-phosphate <-> PPi + CDP-1,2-dihexadec-9-enoylglycerol in the cytosol. CDP-diacylglycerol synthetase (n-C16:1) (EC 2.7.7.41), no gene assigned.
- Glycerol-3-phosphate + CDP-1,2-dihexadec-9-enoylglycerol <-> CMP + Phosphatidylglycerophosphate dihexadec-9-enoyl in the cytosol. Phosphatidylglycerol synthase (n-C16:1) (EC 2.7.8.5), no gene assigned.
- CTP + 1,2-dioctadecanoyl-sn-glycerol 3-phosphate <-> PPi + CDP-1,2-dioctadecanoylglycerol in the cytosol. CDP-diacylglycerol synthetase (n-C18:0) (EC 2.7.7.41), no gene assigned.
- Glycerol-3-phosphate + CDP-1,2-dioctadecanoylglycerol <-> CMP + Phosphatidylglycerophosphate dioctadecanoyl in the cytosol. Phosphatidylglycerol synthase (n-C18:0) (EC 2.7.8.5), no gene assigned.
- CTP + 1,2-dioctadec-11-enoyl-sn-glycerol 3-phosphate <-> PPi + CDP-1,2-dioctadec-11-enoylglycerol in the cytosol. CDP-diacylglycerol synthetase (n-C18:1) (EC 2.7.7.41), no gene assigned.
- Glycerol-3-phosphate + CDP-1,2-dioctadec-11-enoylglycerol <-> CMP + Phosphatidylglycerophosphate dioctadec-11-enoyl in the cytosol. Phosphatidylglycerol synthase (n-C18:1) (EC 2.7.8.5), no gene assigned.
- CTP + flavodoxin (reduced) <-> H2O + dCTP + flavodoxin (oxidized) in the cytosol. ribonucleoside-triphosphate reductase (CTP) (flavodoxin), no gene assigned.
- NADPH + H+ + flavodoxin (oxidized) <-> NADP + flavodoxin (reduced) in the cytosol. flavodoxin reductase (NADPH) (EC 1.18.1.2), no gene assigned.
- ATP + flavodoxin (reduced) <-> H2O + dATP + flavodoxin (oxidized) in the cytosol. ribonucleoside-triphosphate reductase (ATP) (flavodoxin), no gene assigned.
- H+ + dATP + 3-Phosphoglycerate <-> dADP + 1,3-Bisphospho-D-glycerate in the cytosol. rxn90003 (EC 2.7.2.3), no gene assigned.
- H+ + 3-Phosphoglycerate + dGTP <-> 1,3-Bisphospho-D-glycerate + dGDP in the cytosol. rxn90002 (EC 2.7.2.3), no gene assigned.
- CTP + Mevalonic acid -> CDP + 5-phosphomevalonate in the cytosol. mevalonate kinase (ctp) (EC 2.7.1.36), no gene assigned.
- CTP + L-Cysteine + 4-phosphopantothenate -> Phosphate + H+ + CDP + (R)-4'-Phosphopantothenoyl-L-cysteine in the cytosol. phosphopantothenate-cysteine ligase (EC 6.3.2.5), no gene assigned.
- CTP + 1,2-diisoheptadecanoyl-sn-glycerol 3-phosphate <-> PPi + CDP-1,2-diisoheptadecanoylglycerol in the cytosol. isoheptadecanoyl-phosphatidate cytidylyltransferase (EC 2.7.7.41), no gene assigned.
- Glycerol-3-phosphate + CDP-1,2-diisoheptadecanoylglycerol -> CMP + Diisoheptadecanoylphosphatidylglycerophosphate in the cytosol. isoheptadecanoyl-CDPdiacylglycerol:sn-glycerol-3-phosphate 3-phosphatidyltransferase (EC 2.7.8.5), no gene assigned.
- CTP + 1,2-dianteisoheptadecanoyl-sn-glycerol 3-phosphate <-> PPi + CDP-1,2-dianteisoheptadecanoylglycerol in the cytosol. anteisoheptadecanoyl-phosphatidate cytidylyltransferase (EC 2.7.7.41), no gene assigned.
- Glycerol-3-phosphate + CDP-1,2-dianteisoheptadecanoylglycerol -> CMP + Dianteisoheptadecanoylphosphatidylglycerophosphate in the cytosol. anteisoheptadecanoyl-CDPdiacylglycerol:sn-glycerol-3-phosphate 3-phosphatidyltransferase (EC 2.7.8.5), no gene assigned.
- CTP + 1,2-diisotetradecanoyl-sn-glycerol 3-phosphate <-> PPi + CDP-1,2-diisotetradecanoylglycerol in the cytosol. isotetradecanoyl-phosphatidate cytidylyltransferase (EC 2.7.7.41), no gene assigned.
- Glycerol-3-phosphate + CDP-1,2-diisotetradecanoylglycerol -> CMP + Diisotetradecanoylphosphatidylglycerophosphate in the cytosol. isotetradecanoyl-CDPdiacylglycerol:sn-glycerol-3-phosphate 3-phosphatidyltransferase (EC 2.7.8.5), no gene assigned.
- CTP + 1,2-diisopentadecanoyl-sn-glycerol 3-phosphate <-> PPi + CDP-1,2-diisopentadecanoylglycerol in the cytosol. isopentadecanoyl-phosphatidate cytidylyltransferase (EC 2.7.7.41), no gene assigned.
- Glycerol-3-phosphate + CDP-1,2-diisopentadecanoylglycerol -> CMP + Diisopentadecanoylphosphatidylglycerophosphate in the cytosol. isopentadecanoyl-CDPdiacylglycerol:sn-glycerol-3-phosphate 3-phosphatidyltransferase (EC 2.7.8.5), no gene assigned.
- CTP + 1,2-dianteisopentadecanoyl-sn-glycerol 3-phosphate <-> PPi + CDP-1,2-dianteisopentadecanoylglycerol in the cytosol. anteisopentadecanoyl-phosphatidate cytidylyltransferase (EC 2.7.7.41), no gene assigned.
- Glycerol-3-phosphate + CDP-1,2-dianteisopentadecanoylglycerol -> CMP + Dianteisopentadecanoylphosphatidylglycerophosphate in the cytosol. anteisopentadecanoyl-CDPdiacylglycerol:sn-glycerol-3-phosphate 3-phosphatidyltransferase (EC 2.7.8.5), no gene assigned.
- CTP + 1,2-diisohexadecanoyl-sn-glycerol 3-phosphate <-> PPi + CDP-1,2-diisohexadecanoylglycerol in the cytosol. isohexadecanoyl-phosphatidate cytidylyltransferase (EC 2.7.7.41), no gene assigned.
- Glycerol-3-phosphate + CDP-1,2-diisohexadecanoylglycerol -> CMP + Diisohexadecanoylphosphatidylglycerophosphate in the cytosol. isohexadecanoyl-CDPdiacylglycerol:sn-glycerol-3-phosphate 3-phosphatidyltransferase (EC 2.7.8.5), no gene assigned.
- H2O + S-Ribosylhomocysteine -> D-Ribose + Homocysteine in the cytosol. S-(5-deoxy-D-ribos-5-yl)-L-homocysteine homocysteine-lyase (EC 4.4.1.21), no gene assigned.
- H2O + Nebularine <-> D-Ribose + Purine in the cytosol. N-D-ribosylpurine ribohydrolase (EC 3.2.2.1), no gene assigned.
- Phosphate + H+ + Nebularine <-> Purine + Ribose 1-phosphate in the cytosol. Purine nucleoside:orthophosphate ribosyltransferase (EC 2.4.2.1), no gene assigned.
- Phosphate + N-D-Ribosylpyrimidine <-> Pyrimidine + Ribose 1-phosphate in the cytosol. Pyrimidine-nucleoside:orthophosphate alpha-D-ribosyltransferase (EC 2.4.2.2), no gene assigned.
- H2O + Lactose-6-phosphate -> Phosphate + H+ + LACT in the cytosol. Lactose 6-phosphate galactohydrolase (EC 3.2.1.23), no gene assigned.
- H2O + LACT -> D-Glucose + Galactose in the cytosol. Lactose galactohydrolase (EC 3.2.1.108, 3.2.1.23), no gene assigned.
- Maltose + Maltohexaose <-> D-Glucose + Maltoheptaose in the cytosol. Amylomaltase (maltohexaose) (EC 2.4.1.25), no gene assigned.
- ATP + D-Glucose -> ADP + beta-D-Glucose 6-phosphate in the cytosol. Glucokinase (EC 2.7.1.2), no gene assigned.
- H2O + alpha-Methyl-D-glucoside <-> D-Glucose + Methanol in the cytosol. beta-glucosidase (methyl-alpha-D-glucoside) (EC 3.2.1.21), no gene assigned.
- H2O + beta-Methylglucoside <-> D-Glucose + Methanol in the cytosol. beta-glucosidase (EC 3.2.1.21), no gene assigned.
- H2O + Protein glutamate methyl ester <-> H+ + Methanol + Protein glutamate in the cytosol. Protein-L-glutamate-O4-methyl-ester acylhydrolase (EC 3.1.1.61), no gene assigned.
- S-Adenosyl-L-methionine + Protein glutamate -> S-Adenosyl-homocysteine + Protein glutamate methyl ester in the cytosol. S-Adenosyl-L-methionine:protein-L-glutamate O-methyltransferase (EC 2.1.1.80), no gene assigned.
- 2 S-Adenosyl-L-methionine + UroporphyrinogenIII <-> 2 S-Adenosyl-homocysteine + 4 H+ + Sirohydrochlorin in the cytosol. uroporphyrinogen methyltransferase (EC 2.1.1.107), no gene assigned.
- Fe2+ + Sirohydrochlorin <-> 2 H+ + Siroheme in the cytosol. sirohydrochlorin ferrochelatase, no gene assigned.
- beta D-Galactose <-> Galactose in the cytosol. aldose-1-epimerase (EC 5.1.3.3), no gene assigned.
- NADH + H+ + 2-Butenoate -> NAD + Butyrate in the cytosol. butanoate:NAD+ delta2-oxidoreductase (EC 1.3.1.31), no gene assigned.
- NADPH + H+ + 5-Dehydroshikimate -> NADP + Shikimate in the cytosol. Shikimate:NADP+ 5-oxidoreductase (EC 1.1.1.25), no gene assigned.
- H2O + 3-Lysolecithin -> Carboxylic acid + H+ + Glycerophosphocholine in the cytosol. 2-Acyl-sn-glycero-3-phosphocholine acylhydrolase (EC 3.1.1.5), no gene assigned.
- H2O + D-O-Phosphoserine -> Phosphate + H+ + D-Serine in the cytosol. D-O-Phosphoserine phosphohydrolase (EC 3.1.3.3), no gene assigned.
- dTDPglucose <-> dTDP-galactose in the cytosol. dTDPglucose 4-epimerase (EC 5.1.3.2), no gene assigned.
- H2O + 3'-Ribonucleotide -> Phosphate + H+ + Ribonucleoside in the cytosol. 3'-Ribonucleotide phosphohydrolase (EC 3.1.3.6), no gene assigned.
- H2O + 2',3'-Cyclic nucleotide -> Nucleoside 3'-phosphate in the cytosol. Nucleoside-2',3'-cyclic-phosphate 3'-nucleotidohydrolase (EC 3.1.4.16), no gene assigned.
- H2O + Galactosylglycerol -> Glycerol + Galactose in the cytosol. Galactosylglycerol galactohydrolase (EC 3.2.1.23), no gene assigned.
- H2O + N-Acetylmuramoyl-Ala <-> L-Alanine + N-Acetyl-D-muramoate in the cytosol. N-Acetylmuramoyl-Ala amidohydrolase (EC 3.5.1.28), no gene assigned.
- H2O + N-Acetylmuramoyl-Ala <-> L-Alanine + N-Acetylmuramate in the cytosol. N-Acetylmuramoyl-Ala amidohydrolase (EC 3.5.1.28), no gene assigned.
- H2O + Globoside -> N-Acetyl-D-chondrosamine + Trihexosylceramide in the cytosol. Trihexosylceramide N-acetylhexosaminohydrolase (EC 3.2.1.52), no gene assigned.
- 3-Phospho-D-erythronate <-> H2O + Phosphoenol-4-deoxy-3-tetrulosonate in the cytosol. 3-Phospho-D-erythronate hydro-lyase (EC 4.2.1.11), no gene assigned.
- H2O + Glycodeoxycholate <-> Glycine + Deoxycholate in the cytosol. Glycodeoxycholate amidohydrolase (EC 3.5.1.24), no gene assigned.
- H2O + Taurodeoxycholate <-> Taurine + Deoxycholate in the cytosol. Taurodeoxycholate amidohydrolase (EC 3.5.1.24), no gene assigned.
- H2O + 1-Alkenylglycerophosphocholine -> H+ + Glycerophosphocholine + Alkenate in the cytosol. 1-(1-Alkenyl)-sn-glycero-3-phosphocholine acylhydrolase (EC 3.1.1.5), no gene assigned.
- H2O + ATP + Selenomethionine <-> Phosphate + PPi + Se-Adenosylselenomethionine in the cytosol. ATP:L-methione S-adenosyltransferase (EC 2.5.1.6), no gene assigned.
- NADPH + H+ + GDP-4-oxo-L-rhamnose -> NADP + GDP-L-rhamnose in the cytosol. dTDP-6-deoxy-L-mannose:NADP+ 4-oxidoreductase (EC 1.1.1.133), no gene assigned.
- NAD + 5beta-Cholestane-3alpha,7alpha,26-triol <-> NADH + H+ + 3alpha,7alpha-Dihydroxy-5beta-cholestan-26-al in the cytosol. rxn03282 (EC 1.1.1.1), no gene assigned.
- H2O + Selenocystathionine <-> NH3 + 2-Oxobutyrate + Selenocysteine in the cytosol. Selenocystathionine Lysteine-lyase (deaminating) (EC 4.4.1.1), no gene assigned.
- H2O + GA1 -> Galactose + GA2 in the cytosol. Gal-beta1->3GalNAc-beta1->4Gal-beta1->4Glc-beta1->1'Cer (EC 3.2.1.23), no gene assigned.
- H2O + GA2 -> N-Acetyl-D-chondrosamine + LacCer in the cytosol. beta-D-Galactosyl-1,4-beta-D-glucosylceramide (EC 3.2.1.52), no gene assigned.
- trans-3-Chloro-2-propene-1-ol -> 2 H+ + 3-Chloroallyl aldehyde in the cytosol. rxn03548 (EC 1.1.1.1), no gene assigned.
- cis-3-Chloro-2-propene-1-ol -> 2 H+ + 3-Chloroallyl aldehyde in the cytosol. rxn03549 (EC 1.1.1.1), no gene assigned.
- Isopentenyldiphosphate + all-trans-Hexaprenyl diphosphate -> PPi + all-trans-Heptaprenyl diphosphate in the cytosol. trans-hexaprenyltranstransferase (EC 2.5.1.30), no gene assigned.
- Isopentenyldiphosphate + all-trans-Heptaprenyl diphosphate -> PPi + Farnesylfarnesylgeraniol in the cytosol. rxn12008 (EC 2.5.1.-), no gene assigned.
- Isopentenyldiphosphate + Farnesylfarnesylgeraniol -> PPi + Solanesyl diphosphate in the cytosol. (E)-octaprenyl-diphosphate:isopentenyl-diphosphate (EC 2.5.1.11), no gene assigned.
- Isopentenyldiphosphate + Solanesyl diphosphate -> PPi + all trans Decaprenyl diphosphate in the cytosol. (E)-nonaprenyl-diphosphate:isopentenyl-diphosphatenonaprenyltranstransferase (EC 2.5.1.-), no gene assigned.
- Isopentenyldiphosphate + all trans Decaprenyl diphosphate -> PPi + Bactoprenyl diphosphate in the cytosol. di-trans,poly-cis-decaprenyl-diphosphate:isopentenyl-diphosphate (EC 2.5.1.31), no gene assigned.
- Undecaprenyl-diphospho-N-acetylmuramoyl--N-acetylglucosamine-L-ala-D-glu-meso-2-6-diaminopimeloyl-D-ala-D-ala + two linked disacharide pentapeptide murein units (uncrosslinked, middle of chain) <-> Bactoprenyl diphosphate + three linked disacharide pentapeptide murein units (uncrosslinked, middle of chain) in the cytosol. murein polymerizing transglycosylase 2 (three linked units), no gene assigned.
- three linked disacharide pentapeptide murein units (uncrosslinked, middle of chain) <-> 2 D-Alanine + three disacharide linked murein units (pentapeptide crosslinked tetrapeptide (A2pm->D-ala) tetrapeptide corsslinked tetrapeptide (A2pm->D-ala)) (middle of chain) in the cytosol. murein crosslinking transpeptidase 1A:(A2pm->D-ala) (periplasm), no gene assigned.
- H2O + two disacharide linked murein units, pentapeptide crosslinked tetrapeptide (A2pm->D-ala) (middle of chain) <-> D-Alanine + two disacharide linked murein units, tetrapeptide corsslinked tetrapeptide (A2pm->D-ala) (middle of chain) in the cytosol. murein D,D-carboxypeptidase (murein5px4p) (periplasm) (EC 3.4.16.4), no gene assigned.
- H2O + three disacharide linked murein units (pentapeptide crosslinked tetrapeptide (A2pm->D-ala) tetrapeptide corsslinked tetrapeptide (A2pm->D-ala)) (middle of chain) <-> D-Alanine + three disacharide linked murein units (tetrapeptide crosslinked tetrapeptide (A2pm->D-ala) & tetrapeptide corsslinked tetrapeptide (A2pm->D-ala)) (middle of chain) in the cytosol. murein D,D-carboxypeptidase (murein5px4px4p) (periplasm) (EC 3.4.16.4), no gene assigned.
- H2O + two linked disacharide pentapeptide murein units (uncrosslinked, middle of chain) <-> D-Alanine + two linked disacharide pentapeptide and tetrapeptide murein units (uncrosslinked, middle of chain) in the cytosol. murein D,D-carboxypeptidase (murein5p5p) (periplasm) (EC 3.4.16.4), no gene assigned.
- H2O + two linked disacharide pentapeptide and tetrapeptide murein units (uncrosslinked, middle of chain) <-> D-Alanine + two linked disacharide tetrapeptide murein units (uncrosslinked, middle of chain) in the cytosol. murein D,D-carboxypeptidase (murein5p4p) (periplasm) (EC 3.4.16.4), no gene assigned.
- H2O + two linked disacharide pentapeptide and tripeptide murein units (uncrosslinked, middle of chain) <-> D-Alanine + two linked disacharide tetrapeptide and tripeptide murein units (uncrosslinked, middle of chain) in the cytosol. murein D,D-carboxypeptidase (murein5p3p) (periplasm) (EC 3.4.16.4), no gene assigned.
- H2O + two linked disacharide tetrapeptide murein units (uncrosslinked, middle of chain) <-> D-Alanine + two linked disacharide tetrapeptide and tripeptide murein units (uncrosslinked, middle of chain) in the cytosol. murein L,D-carboxypeptidase (murein4p4p) (periplasm) (EC 3.4.17.13), no gene assigned.
- H2O + two linked disacharide tetrapeptide and tripeptide murein units (uncrosslinked, middle of chain) <-> D-Alanine + two linked disacharide tripeptide murein units (uncrosslinked, middle of chain) in the cytosol. murein L,D-carboxypeptidase (murein4p3p) (periplasm) (EC 3.4.17.13), no gene assigned.
- H2O + two disacharide linked murein units, pentapeptide crosslinked tetrapeptide (A2pm->D-ala) (middle of chain) <-> two linked disacharide pentapeptide and tetrapeptide murein units (uncrosslinked, middle of chain) in the cytosol. murein D,D-endopeptidase (murein5px4p) (periplasm), no gene assigned.
- TPP + D-Xylulose5-phosphate <-> Glyceraldehyde3-phosphate + 2-(1,2-Dihydroxyethyl)-TPP in the cytosol. D-xylulose-5-phosphate:thiamin diphosphate (EC 2.2.1.1, 2.2.1.3), no gene assigned.
- TPP + Sedoheptulose7-phosphate <-> ribose-5-phosphate + 2-(1,2-Dihydroxyethyl)-TPP in the cytosol. D-Sedoheptulose-7-phosphate:thiamin diphosphate (EC 2.2.1.1), no gene assigned.
- H2O + 5'-Ribonucleotide -> Phosphate + H+ + Ribonucleoside in the cytosol. 5'-ribonucleotide phosphohydrolase (EC 3.1.3.5), no gene assigned.
- ATP + CoA + H+ + fa1 -> PPi + AMP + fa1coa in the cytosol. FACOAL140(ISO) (EC 6.2.1.3), no gene assigned.
- Glycerol-3-phosphate + 0.1 Palmitoyl-CoA + 0.03 strcoa + 0.03 Myristoyl-CoA + 0.07 fa11coa + 0.17 fa12coa + 0.01 fa1coa + 0.2 fa3coa + 0.34 fa4coa + 0.05 fa6coa <-> CoA + 0.01 1ag3p_BS in the cytosol. G3POA_BS (EC 2.3.1.15), no gene assigned.
- Glycerol-3-phosphate + 0.1 Palmitoyl-CoA + 0.03 strcoa + 0.03 Myristoyl-CoA + 0.07 Iso-C17:0 CoA + 0.17 Anteiso-C17:0 CoA + 0.01 Iso-C14:0 CoA + 0.2 Iso-C15:0 CoA + 0.34 Anteiso-C15:0 CoA + 0.05 Iso-C16:0 CoA <-> CoA + 0.01 1ag3p_BS in the cytosol. glycerol-3-phosphate O-acyltransferase (EC 2.3.1.15), no gene assigned.
- Glycerol-3-phosphate + fa1coa -> CoA + 1-isotetradecanoyl-sn-glycerol 3-phosphate in the cytosol. isotetradecanoyl-glycerol-3-phosphate O-acyltransferase (EC 2.3.1.15), no gene assigned.
- fa1coa + 1-isotetradecanoyl-sn-glycerol 3-phosphate -> CoA + 1,2-diisotetradecanoyl-sn-glycerol 3-phosphate in the cytosol. isotetradecanoyl-1-acylglycerol-3-phosphate O-acyltransferase (EC 2.3.1.51), no gene assigned.
- ATP + CoA + H+ + fa4 -> PPi + AMP + fa4coa in the cytosol. FACOAL150(anteiso) (EC 6.2.1.3), no gene assigned.
- Glycerol-3-phosphate + fa4coa -> CoA + 1-anteisopentadecanoyl-sn-glycerol 3-phosphate in the cytosol. anteisopentadecanoyl-glycerol-3-phosphate O-acyltransferase (EC 2.3.1.15), no gene assigned.
- fa4coa + 1-anteisopentadecanoyl-sn-glycerol 3-phosphate -> CoA + 1,2-dianteisopentadecanoyl-sn-glycerol 3-phosphate in the cytosol. anteisopentadecanoyl-1-acylglycerol-3-phosphate O-acyltransferase (EC 2.3.1.51), no gene assigned.
- ATP + CoA + H+ + fa3 -> PPi + AMP + fa3coa in the cytosol. FACOAL150(ISO) (EC 6.2.1.3), no gene assigned.
- Glycerol-3-phosphate + fa3coa -> CoA + 1-isopentadecanoyl-sn-glycerol 3-phosphate in the cytosol. isopentadecanoyl-glycerol-3-phosphate O-acyltransferase (EC 2.3.1.15), no gene assigned.
- fa3coa + 1-isopentadecanoyl-sn-glycerol 3-phosphate -> CoA + 1,2-diisopentadecanoyl-sn-glycerol 3-phosphate in the cytosol. isopentadecanoyl-1-acylglycerol-3-phosphate O-acyltransferase (EC 2.3.1.51), no gene assigned.
- ATP + CoA + H+ + fa6 -> PPi + AMP + fa6coa in the cytosol. FACOAL160(ISO) (EC 6.2.1.3), no gene assigned.
- Glycerol-3-phosphate + fa6coa -> CoA + 1-isohexadecanoyl-sn-glycerol 3-phosphate in the cytosol. isohexadecanoyl-glycerol-3-phosphate O-acyltransferase (EC 2.3.1.15), no gene assigned.
- fa6coa + 1-isohexadecanoyl-sn-glycerol 3-phosphate -> CoA + 1,2-diisohexadecanoyl-sn-glycerol 3-phosphate in the cytosol. isohexadecanoyl-1-acylglycerol-3-phosphate O-acyltransferase (EC 2.3.1.51), no gene assigned.
- ATP + CoA + H+ + fa12 -> PPi + AMP + fa12coa in the cytosol. FACOAL170(anteiso) (EC 6.2.1.3), no gene assigned.
- Glycerol-3-phosphate + fa12coa -> CoA + 1-anteisoheptadecanoyl-sn-glycerol 3-phosphate in the cytosol. anteisoheptadecanoyl-glycerol-3-phosphate O-acyltransferase (EC 2.3.1.15), no gene assigned.
- fa12coa + 1-anteisoheptadecanoyl-sn-glycerol 3-phosphate -> CoA + 1,2-dianteisoheptadecanoyl-sn-glycerol 3-phosphate in the cytosol. anteisoheptadecanoyl-1-acylglycerol-3-phosphate O-acyltransferase (EC 2.3.1.51), no gene assigned.
- ATP + CoA + H+ + fa11 -> PPi + AMP + fa11coa in the cytosol. FACOAL170(ISO) (EC 6.2.1.3), no gene assigned.
- Glycerol-3-phosphate + fa11coa -> CoA + 1-isoheptadecanoyl-sn-glycerol 3-phosphate in the cytosol. isoheptadecanoyl-glycerol-3-phosphate O-acyltransferase (EC 2.3.1.15), no gene assigned.
- fa11coa + 1-isoheptadecanoyl-sn-glycerol 3-phosphate -> CoA + 1,2-diisoheptadecanoyl-sn-glycerol 3-phosphate in the cytosol. isoheptadecanoyl-1-acylglycerol-3-phosphate O-acyltransferase (EC 2.3.1.51), no gene assigned.
- H2S2O3 + O-Acetyl-L-serine + trdrd -> Acetate + Sulfite + L-Cysteine + trdox in the cytosol. cysteine synthase (Thiosulfate) (EC 4.2.99.8, 2.5.1.47, 2.5.1.49), no gene assigned.
- NADH + H+ + Ketone -> NAD + Secondary alcohol in the cytosol. Secondary_alcohol:NAD+ oxidoreductase (EC 1.1.1.1), no gene assigned.
- H2O + Carboxylic ester -> Carboxylic acid + Alcohol + H+ in the cytosol. Carboxylic-ester hydrolase (EC 3.1.1.1), no gene assigned.
- H2O + Alcohol + R-S-S-R -> 2 RSH + ROOH in the cytosol. thiol-containing-reductant:hydroperoxide oxidoreductase (EC 1.11.1.15), no gene assigned.
- 2 RSH + ROOH <-> H2O + ROH + R-S-S-R in the cytosol. thiol-containing-reductant:hydroperoxide oxidoreductase (EC 1.11.1.15), no gene assigned.
- 2 H2O + Lecithin -> 2 Carboxylic acid + 2 H+ + Glycerophosphocholine in the cytosol. 2-Lysophosphatidylcholine acylhydrolase (EC 3.1.1.5), no gene assigned.
- NADH + H+ + trans-2,3-Dehydroacyl-[acyl-carrier protein] -> NAD + Acyl-[acyl-carrier protein] in the cytosol. acyl-[acyl-carrier-protein]:NAD+ oxidoreductase (EC 1.3.1.9), no gene assigned.
- NADPH + H+ + trans-2,3-Dehydroacyl-[acyl-carrier protein] -> NADP + Acyl-[acyl-carrier protein] in the cytosol. Acyl-[acyl-carrier protein]:NADP+ oxidoreductase (A-specific) (EC 1.3.1.10, 1.3.1.39), no gene assigned.
- NADH + H+ + Q -> NAD + QH2 in the cytosol. NADH:ubiquinone oxidoreductase (EC 1.6.5.3), no gene assigned.
- H2O + Protein tyrosine phosphate -> Phosphate + H+ + Protein tyrosine in the cytosol. Protein-tyrosine-phosphate phosphohydrolase (EC 3.1.3.48), no gene assigned.
- S-Adenosyl-L-methionine + DNA adenine -> S-Adenosyl-homocysteine + H+ + DNA 6-methylaminopurine in the cytosol. rxn06285 (EC 2.1.1.72), no gene assigned.
- tRNA uridine -> tRNA pseudouridine in the cytosol. tRNA-uridine uracilmutase (EC 5.4.99.12), no gene assigned.
- H2O + alpha-L-Fucoside -> Alcohol + L-Fucose in the cytosol. alpha-L-fucoside fucohydrolase (EC 3.2.1.51), no gene assigned.
- 5-10-Methylenetetrahydrofolate + FADH2 + tRNA UpsiC -> FAD + Tetrahydrofolate + tRNA TpsiC in the cytosol. 5,10-Methylenetetrahydrofolate:tRNA-UpsiC (EC 2.1.1.74), no gene assigned.
- Base Q + tRNA guanine -> H+ + Guanine + tRNA queuine in the cytosol. tRNA-guanine:queuine tRNA-ribosyltransferase (EC 2.4.2.29), no gene assigned.
- H2O + S-(2-Hydroxyacyl)glutathione -> GSH + 2-Hydroxy carboxylate in the cytosol. S-(2-Hydroxyacyl)glutathione hydrolase (EC 3.1.2.6), no gene assigned.
- H2O + N-Substituted aminoacyl-tRNA -> H+ + tRNA + N-Substituted amino acid in the cytosol. Aminoacyl-tRNA aminoacylhydrolase (EC 3.1.1.29), no gene assigned.
- Ribonucleoside triphosphate + trdrd -> H2O + 2'-Deoxyribonucleoside triphosphate + trdox in the cytosol. 2'-Deoxyribonucleoside triphosphate:oxydized-thioredoxin (EC 1.17.4.2), no gene assigned.